Glycolysis in Wolinella succinogenes DSM 1740

Class: Carbohydrate degradation. Proteins placed by automatic annotation (unreviewed entries).

Sub-pathway: D-glyceraldehyde 3-phosphate and glycerone phosphate from D-glucose
Step 2 of 4: glucose-6-phosphate isomerase (EC 5.3.1.9). Genes: pgi (WS1027, Q7M9C3)
  alpha-D-glucose 6-phosphate = beta-D-fructose 6-phosphate [RHEA:11816]
